A KEGG organism pathway
Organism: Gemella haemolysans (Prokaryotes > Bacteria > Bacilli > Gemella)
Genes are placed on KEGG's reference pathway by orthology. The organism may not use every step.
Only part of this genome's gene assignments is listed here.

Reactions:
* D-Glucose 1-phosphate => UDP-glucose. UTP + D-Glucose 1-phosphate <=> Diphosphate + UDP-glucose (R00289, EC 2.7.7.9). Catalysed by UTP--glucose-1-phosphate uridylyltransferase: gtaB_2 (NCTC10459_00119).
* D-Ribulose 5-phosphate <=> D-Xylulose 5-phosphate (R01529, EC 5.1.3.1). Catalysed by ribulose-phosphate 3-epimerase: rpe (NCTC10459_01072).
* D-Ribitol 5-phosphate <=> D-Ribulose 5-phosphate. D-Ribitol 5-phosphate + NADP+ <=> D-Ribulose 5-phosphate + NADPH + H+ (R01525, EC 1.1.1.405). Catalysed by ribitol-5-phosphate 2-dehydrogenase (NADP+): NCTC10459_00071, NCTC10459_00103.
* D-Ribitol 5-phosphate <=> CDP-ribitol. CTP + D-Ribitol 5-phosphate <=> Diphosphate + CDP-ribitol (R02921, EC 2.7.7.40). Catalysed by D-ribitol-5-phosphate cytidylyltransferase: ispD2_1 (NCTC10459_00072), ispD2_2 (NCTC10459_00102).

The pathway described above: Pentose and glucuronate interconversions - Gemella haemolysans
KEGG pathway gha00040
Class: Metabolism > Carbohydrate metabolism
